Nicotinate and nicotinamide metabolism - Halarcobacter anaerophilus
KEGG pathway aana00760
Organism: Halarcobacter anaerophilus (Prokaryotes > Bacteria > Campylobacterota > Halarcobacter)
Projected from a reference pathway through KEGG orthologs, so not all of it need apply to this organism.
Class: Metabolism > Metabolism of cofactors and vitamins

[NAD biosynthesis, aspartate => quinolinate => NAD (module M00115, complete in this genome)]
1) L-Aspartate => Iminoaspartate. L-Aspartate + Oxygen <=> Iminoaspartate + Hydrogen peroxide (R00481, EC 1.4.3.16). Catalysed by L-aspartate oxidase: nadB (AANAER_1865).
2) Iminoaspartate => Quinolinate. Quinolinate + 2 H2O + Orthophosphate <=> Iminoaspartate + Glycerone phosphate (R04292, EC 2.5.1.72). Catalysed by quinolinate synthase: nadA (AANAER_0420).
3) Quinolinate => Nicotinate D-ribonucleotide. Nicotinate D-ribonucleotide + Diphosphate + CO2 <=> Quinolinate + 5-Phospho-alpha-D-ribose 1-diphosphate (R03348, EC 2.4.2.19). Catalysed by nicotinate-nucleotide pyrophosphorylase (carboxylating): nadC (AANAER_0421).
4) Nicotinate D-ribonucleotide <=> Deamino-NAD+. ATP + Nicotinate D-ribonucleotide <=> Diphosphate + Deamino-NAD+ (R03005, EC 2.7.7.18). Catalysed by nicotinate-nucleotide adenylyltransferase: nadD (AANAER_0357).
5) Deamino-NAD+ => NAD+. ATP + Deamino-NAD+ + L-Glutamine + H2O <=> AMP + Diphosphate + NAD+ + L-Glutamate (R00257, EC 6.3.5.1). Catalysed by NAD+ synthase (glutamine-hydrolysing): nadEII (AANAER_2019).

[Further reactions]
- Succinate semialdehyde => Succinate. Succinate semialdehyde + NAD+ + H2O <=> Succinate + NADH + H+ (R00713, EC 1.2.1.16). Catalysed by succinate-semialdehyde dehydrogenase / glutarate-semialdehyde dehydrogenase: AANAER_2190.
- Succinate semialdehyde => Succinate. Succinate semialdehyde + NADP+ + H2O <=> Succinate + NADPH + H+ (R00714, EC 1.2.1.16, 1.2.1.79). Catalysed by succinate-semialdehyde dehydrogenase / glutarate-semialdehyde dehydrogenase: AANAER_2190.
- Nicotinate D-ribonucleotide => Nicotinate D-ribonucleoside. Nicotinate D-ribonucleotide + H2O <=> Nicotinate D-ribonucleoside + Orthophosphate (R03346, EC 3.1.3.5). Catalysed by 5'/3'-nucleotidase: umpG (AANAER_2884).
- Nicotinamide D-ribonucleotide <=> NAD+. ATP + Nicotinamide D-ribonucleotide <=> Diphosphate + NAD+ (R00137, EC 2.7.7.18). Catalysed by nicotinate-nucleotide adenylyltransferase: nadD.
- NAD+ => NADP+. ATP + NAD+ <=> ADP + NADP+ (R00104, EC 2.7.1.23). Catalysed by NAD+ kinase: ppnK (AANAER_2427).
- NAD+ => Nicotinamide. NAD+ + Histone N6-acetyl-L-lysine + H2O <=> Nicotinamide + Histone-L-lysine + O-Acetyl-ADP-ribose + H+ (R10633, EC 2.3.1.286). Catalysed by NAD-dependent protein deacetylase/lipoamidase: npdA (AANAER_1886).
- NAD+ => Nicotinamide. NAD+ + Protein N6-acetyl-L-lysine + H2O <=> Nicotinamide + Protein lysine + O-Acetyl-ADP-ribose + H+ (R10634, EC 2.3.1.286). Catalysed by NAD-dependent protein deacetylase/lipoamidase: npdA.
- Nicotinamide D-ribonucleotide => Nicotinate D-ribonucleotide. Nicotinamide D-ribonucleotide + H2O <=> Nicotinate D-ribonucleotide + Ammonia (R02322, EC 3.5.1.42). Catalysed by nicotinamide-nucleotide amidase: pncC (AANAER_0712).
- Nicotinamide D-ribonucleotide => Nicotinamide-beta-riboside. Nicotinamide D-ribonucleotide + H2O <=> Nicotinamide-beta-riboside + Orthophosphate (R02323, EC 3.1.3.5). Catalysed by 5'/3'-nucleotidase: umpG.

[Modules complete in this genome]
- NAD biosynthesis, aspartate => quinolinate => NAD (M00115)
